Organism: Vicingus serpentipes. Proteins placed by automatic annotation (unreviewed entries).

Sub-pathway: D-glycero-alpha-D-manno-heptose 7-phosphate and D-glycero-beta-D-manno-heptose 7-phosphate from sedoheptulose 7-phosphate
Step 1 of 1: D-sedoheptulose-7-phosphate isomerase (EC 5.3.1.28). Genes: lpcA (FRY74_10900, A0A5C6RQ02)
  2 D-sedoheptulose 7-phosphate = D-glycero-alpha-D-manno-heptose 7-phosphate + D-glycero-beta-D-manno-heptose 7-phosphate [RHEA:27489]

Pathway: D-glycero-D-manno-heptose 7-phosphate biosynthesis (carbohydrate biosynthesis) in Vicingus serpentipes.
